AGORA2 Bacteroides faecis ERR1203949: Alanine and aspartate metabolism
Organism: Bacteroides faecis ERR1203949
10 reactions and 13 genes.

reaction | equation | compartment | EC | gene rule | PMID
ALAD_R: Alanine dehydrogenase (EC 1.4.1.1) | L-alanine + Water + Nicotinamide adenine dinucleotide <-> proton + Nicotinamide adenine dinucleotide - reduced + Ammonium + Pyruvate | cytosol | 1.4.1.1 | ERR1203949.contigs.RAST.CDS.3568 | -
ALAR: Alanine Racemase | L-alanine <-> D-alanine | cytosol | 5.1.1.1 | ERR1203949.contigs.RAST.CDS.4086 | -
ALAALA: D-alanine--D-alanine ligase (EC 6.3.2.4) | 2 D-alanine + ATP -> ADP + D-Alanyl-D-alanine + proton + hydrogenphosphate | cytosol | 6.3.2.4 | - | -
ARGSL: Argininosuccinate Lyase | N(omega)-(L-Arginino)succinate <-> L-arginine + Fumarate | cytosol | 4.3.2.1 | ERR1203949.contigs.RAST.CDS.5257 | -
ARGSS: Argininosuccinate Synthase | L-aspartate + ATP + L-citrulline -> AMP + N(omega)-(L-Arginino)succinate + proton + Diphosphate | cytosol | 6.3.4.5 | ERR1203949.contigs.RAST.CDS.5235 | -
ASNS1: Asparagine Synthase (Glutamine-Hydrolysing) | L-aspartate + ATP + L-glutamine + Water -> AMP + L-asparagine + L-glutamate + proton + Diphosphate | cytosol | 6.3.5.4 | ERR1203949.contigs.RAST.CDS.4634 | -
r0127: L-Asparagine Amidohydrolase / Cyanoamino Acid Metabolism / Nitrogen Metabolism Ec:3.5.1.1 Ec:3.5.1.38 | L-asparagine + Water -> L-aspartate + Ammonium | cytosol | 3.5.1.38 | ERR1203949.contigs.RAST.CDS.1961 | -
ASNS2: asparagine synthetase | L-aspartate + ATP + Ammonium -> AMP + L-asparagine + proton + Diphosphate | cytosol | 6.3.1.1 | ERR1203949.contigs.RAST.CDS.716 | -
ASPT: L-aspartase | L-aspartate -> Fumarate + Ammonium | cytosol | 4.3.1.1 | ERR1203949.contigs.RAST.CDS.1963 | -
ASPTA: Aspartate Transaminase | 2-Oxoglutarate + L-aspartate <-> L-glutamate + Oxaloacetate | cytosol | 2.6.1.1 | ERR1203949.contigs.RAST.CDS.3320 or ERR1203949.contigs.RAST.CDS.1018 or ERR1203949.contigs.RAST.CDS.1710 or ERR1203949.contigs.RAST.CDS.4911 or ERR1203949.contigs.RAST.CDS.42 | -

Genes: ERR1203949.contigs.RAST.CDS.3568, ERR1203949.contigs.RAST.CDS.4086, ERR1203949.contigs.RAST.CDS.5257, ERR1203949.contigs.RAST.CDS.5235, ERR1203949.contigs.RAST.CDS.4634, ERR1203949.contigs.RAST.CDS.716, ERR1203949.contigs.RAST.CDS.1963, ERR1203949.contigs.RAST.CDS.3320, ERR1203949.contigs.RAST.CDS.1018, ERR1203949.contigs.RAST.CDS.1710, ERR1203949.contigs.RAST.CDS.4911, ERR1203949.contigs.RAST.CDS.42, ERR1203949.contigs.RAST.CDS.1961